(R)-pantothenate biosynthesis in Marinococcus luteus

Class: Cofactor biosynthesis. Proteins placed by automatic annotation (unreviewed entries).

Sub-pathway: (R)-pantoate from 3-methyl-2-oxobutanoate
Step 1 of 2: 3-methyl-2-oxobutanoate hydroxymethyltransferase (EC 2.1.2.11). Genes: panB (SAMN05421781_2827, A0A1H2XP00)
  (6R)-5,10-methylene-5,6,7,8-tetrahydrofolate + 3-methyl-2-oxobutanoate + H2O = 2-dehydropantoate + (6S)-5,6,7,8-tetrahydrofolate [RHEA:11824]

Sub-pathway: beta-alanine from L-aspartate
Step 1 of 1: aspartate 1-decarboxylase (EC 4.1.1.11). Genes: panD (SAMN05421781_2829, A0A1H2XMH3)
  L-aspartate + H(+) = beta-alanine + CO2 [RHEA:19497]

Sub-pathway: (R)-pantothenate from (R)-pantoate and beta-alanine
Step 1 of 1: pantoate--beta-alanine ligase (AMP-forming) (EC 6.3.2.1). Genes: panC (SAMN05421781_2828, A0A1H2XMF3)
  (R)-pantoate + beta-alanine + ATP = (R)-pantothenate + AMP + diphosphate + H(+) [RHEA:10912]
